Organism: Amphibacillus marinus. Proteins placed by automatic annotation (unreviewed entries).

Sub-pathway: 5-phospho-alpha-D-ribose 1-diphosphate from D-ribose 5-phosphate (route I)
Step 1 of 1: ribose-phosphate diphosphokinase (EC 2.7.6.1). Genes: prs (SAMN04488134_10966, A0A1H8QWH7), prs (SAMN04488134_11812, A0A1H8TQJ1)
  D-ribose 5-phosphate + ATP = 5-phospho-alpha-D-ribose 1-diphosphate + AMP + H(+) [RHEA:15609]

Not placed at a step:
Member: phosphopentomutase (EC 5.4.2.7). Genes: deoB (SAMN04488134_102211, A0A1H8KA89)
  alpha-D-ribose 1-phosphate = D-ribose 5-phosphate [RHEA:18793]
  2-deoxy-alpha-D-ribose 1-phosphate = 2-deoxy-D-ribose 5-phosphate [RHEA:27658]

Pathway: 5-phospho-alpha-D-ribose 1-diphosphate biosynthesis (metabolic intermediate biosynthesis) in Amphibacillus marinus.
